EMBL GEMs Magnetofaba australis IT 1: genome-scale metabolic model of Magnetofaba australis IT 1
Built automatically with CarveMe from the RefSeq genome (Machado et al. 2018, PMID 30192979).

The model has 1389 reactions, 1058 metabolites and 675 genes. Metabolites by compartment: cytosol 776, periplasm 167, extracellular space 115.
The model file names no subsystems; reactions are grouped by the subsystem or pathway that their identifiers have in BiGG, VMH, KEGG or MetaCyc, so a group may be only a fragment of its pathway.

Subsystems (reactions, genes):
- Glycerophospholipid metabolism: 129, 16
- Cofactor and Prosthetic Group Biosynthesis: 123, 104
- Exchange and demand reactions: 118, 0
- Cell Envelope Biosynthesis: 111, 45
- Transport, Inner Membrane: 103, 28
- Nucleotide Salvage Pathway: 86, 62
- Transport, Outer Membrane Porin: 59, 5
- Membrane Lipid Metabolism: 53, 10
- Alternate Carbon Metabolism: 41, 45
- Lipopolysaccharide Biosynthesis / Recycling: 33, 27
- Murein Recycling: 27, 20
- Transport: 27, 20
- Arginine and proline metabolism: 25, 25
- Transport, Outer Membrane: 24, 13
- Inorganic Ion Transport and Metabolism: 24, 22
- Purine and Pyrimidine Biosynthesis: 22, 24
- Transport, extracellular: 21, 12
- Tyrosine, Tryptophan, and Phenylalanine Metabolism: 19, 24
- Glycolysis / Gluconeogenesis: 18, 26
- Oxidative Phosphorylation: 16, 11
- Valine, leucine, and isoleucine metabolism: 15, 12
- Reactions with no subsystem: 15, 10
- Methionine Metabolism: 13, 10
- Threonine and Lysine Metabolism: 13, 15
- Murein Biosynthesis: 12, 8
- Citric Acid Cycle: 11, 11
- Cysteine Metabolism: 11, 15
- PHAs Metabolism: 10, 1
- Histidine metabolism: 10, 12
- Membrane Metabolism: 10, 3
- Pentose phosphate pathway: 10, 11
- Amino acids and related molecules: 7, 3
- Vitamins and Cofactor Biosynthesis: 7, 5
- 4 hydroxyphenylacetate catabolism: 6, 3
- Lysine metabolism: 6, 3
- Energy Metabolism: 6, 9
- Folate Metabolism: 6, 3
- Central Metabolism: 6, 8
- Glycine and Serine Metabolism: 6, 6
- NAD Metabolism: 6, 2
- Pyruvate metabolism: 5, 4
- Alanine and Aspartate Metabolism: 5, 12
- Aromatic Compound degradation: 5, 2
- Nitrogen metabolism: 5, 14
- Anaplerotic Reactions: 5, 5
- Nucleotide Metabolism: 4, 5
- Nucleotides: 4, 2
- Pyrimidine metabolism: 4, 3
- Fatty acid activation: 4, 2
- Fatty Acid Metabolism: 4, 0
- Glutamate metabolism: 4, 5
- Amino Acid Metabolism: 3, 3
- Polyprenyl Metabolism: 3, 2
- Fructose and mannose metabolism: 3, 5
- Glyoxylate Metabolism: 3, 1
- Methylglyoxal Metabolism: 3, 3
- Glycine, serine, alanine, and threonine metabolism: 3, 2
- Tyrosine metabolism: 2, 1
- Fatty Acid Degradation: 2, 2
- TCA cycle: 2, 2
- Methionine Salvage: 2, 0
- Purine metabolism: 2, 0
- Folate biosynthesis: 2, 1
- Calvin cycle/Pentose phosphate pathway: 2, 2
- Nitrite metabolism: 2, 2
- Carbohydrates and related molecules: 2, 0
- Mannitol Metabolism: 2, 1
- Biomass and maintenance functions: 2, 4
- Respiration: 2, 1
- Aromatic Compounds Degradation, B Ketoadipate pathway: 1, 0
- Benzoate degradation: 1, 1
- Aminosugars metabolism: 1, 0
- Nucleotides and nucleic acids: 1, 0
- Thiamine metabolism: 1, 1
- IMP Biosynthesis: 1, 1
- Glycerolipid metabolism: 1, 1
- Coenzymes and prosthetic groups: 1, 1
- Cellulose Metabolism: 1, 0
- Fatty acid synthesis: 1, 0
- Iron uptake and metabolism: 1, 2
- Glyoxylate and dicarboxylate metabolism: 1, 2
- Other Amino Acid Metabolism: 1, 0
- Butanoate metabolism: 1, 1
- Channel-type facilitator: 1, 4
- Photosynthesis: 1, 1
- Inositol phosphate metabolism: 1, 0
- Other: 1, 0
- Nitrate Reduction Pathway: 1, 0
- Glutathione metabolism: 1, 1
- Aromatic Acid Breakdown: 1, 2
- Propanoate metabolism: 1, 1
- Putative Transporters: 1, 1
- Alternate Carbon source: 1, 0
- Carbon fixation: 1, 0
- Pentose and glucuronate interconversions: 1, 0
- Secondary transporters: 1, 0
- Glycine, serine and threonine metabolism: 1, 1
- Glycogen and sucrose metabolism: 1, 1
- Oxidoreduction of electron transfer metabolites: 1, 1
- Cofactor and Prosthetic Group Metabolism: 1, 3
- Sulfur metabolism: 1, 0
- UREA CYCLE: 1, 7

Biomass reaction Biomass reaction: 0.000215957 10-Formyltetrahydrofolate + 0.497466 L-Alanine + 0.000215957 S-Adenosyl-L-methionine + 0.286451 L-Arginine + 0.233442 L-Asparagine + 0.233442 L-Aspartate + 52.4155 ATP + 0.00504062 Calcium + 0.00504062 Chloride + 0.000557809 Coenzyme A + 9.68419e-05 Co2+ + 0.129292 CTP + 0.000686609 Cu2+ + 0.0886878 L-Cysteine + 0.0253397 DATP + 0.0261638 DCTP + 0.0261638 DGTP + 0.0253397 DTTP + 0.000215957 Flavin adenine dinucleotide oxidized + 0.00650293 Fe2+ + 0.00756142 Fe3+ + 0.254849 L-Glutamine + 0.254849 L-Glutamate + 0.59329 Glycine + 0.208303 GTP + 47.0666 H2O + 0.0917461 L-Histidine + 0.281354 L-Isoleucine + 0.189029 Potassium + 0.436303 L-Leucine + 0.332324 L-Lysine + 0.148832 L-Methionine + 0.00840103 Magnesium + 0.000215957 5,10-Methylenetetrahydrofolate + 0.000669178 Mn2+ + 9.68419e-05 Menaquinol 8 + 0.00177318 Nicotinamide adenine dinucleotide + 0.000432883 Nicotinamide adenine dinucleotide phosphate + 0.179414 L-Phenylalanine + 0.214074 L-Proline + 0.000215957 Pyridoxal 5'-phosphate + 0.000215957 Riboflavin + 0.208977 L-Serine + 0.004201 Sulfate + 0.000215957 5,6,7,8-Tetrahydrofolate + 0.000215957 Thiamine diphosphate + 0.245675 L-Threonine + 0.0550478 L-Tryptophan + 0.133541 L-Tyrosine + 0.0968419 Undecaprenyl-diphospho-N-acetylmuramoyl-(N-acetylglucosamine)-L-ala-D-glu-meso-2,6-diaminopimeloyl-D-ala-D-ala + 0.139553 UTP + 0.409798 L-Valine + 0.000330231 Zinc => 52.2462 ADP + 52.2462 H+ + 52.242 Phosphate + 0.749462 Diphosphate